Type VI secretion system in Candidatus Nitrotoga arctica 6680

Genome GCF_918378365.1 (Betaproteobacteria); 1 of 25 orthologous groups present.

- TssI, Type VI secretion system spike component VgrG/TssI (COG3501): MKZ32_RS02905 (WP_239795895.1, 158 aa)
Not found in this genome: TssA (COG3515), TssB (COG3516), TssC (COG3517), TssD (COG3157), TssE (COG3518), TssF (COG3519), TssG (COG3520), TssJ (COG3521), TssK (COG3522), TssL (COG3455), TssM (COG3523), TssN (COG6047), TssO (COG6048), Fha1 (COG3456), PAAR (COG4104), TagF (COG3913), TagJ (COG4455), TagO (COG6040), Tai4 (COG6045), Tsi6 (COG6042), Tsi6 (COG6043), TsiV (COG6046), Tae4 (COG6044), VasL (COG6041)
